A KEGG organism pathway
Organism: Leptotrichia wadei (Prokaryotes > Bacteria > Fusobacteriota > Leptotrichia)
The steps and any description are KEGG's general ones. This genome's genes are matched to them by orthology.
Only part of this genome's gene assignments is listed here.

## Genes
- JCM16777_0859: NAD-dependent DNA ligase [K01972; EC 6.5.1.2]
- pcrA (JCM16777_1194): ATP-dependent DNA helicase PcrA [K03657; EC 5.6.2.4]
- JCM16777_1781: UvrD/REP helicase [K03657; EC 5.6.2.4]
- uvrB_2 (JCM16777_1128): excinuclease ABC subunit B [K03702]
- JCM16777_2147: transcription-repair coupling factor [K03723; EC 5.6.2.4]

This pathway is Nucleotide excision repair - Leptotrichia wadei.
KEGG pathway lwd03420
Class: Genetic Information Processing > Replication and repair

Nucleotide excision repair (NER) is a mechanism to recognize and repair bulky DNA damage caused by compounds, environmental carcinogens, and exposure to UV-light. In humans hereditary defects in the NER pathway are linked to at least three diseases: xeroderma pigmentosum (XP), Cockayne syndrome (CS), and trichothiodystrophy (TTD). The repair of damaged DNA involves at least 30 polypeptides within two different sub-pathways of NER known as transcription-coupled repair (TCR-NER) and global genome repair (GGR-NER). TCR refers to the expedited repair of lesions located in the actively transcribed strand of genes by RNA polymerase II (RNAP II). In GGR-NER the first step of damage recognition involves XPC-hHR23B complex together with XPE complex (in prokaryotes, uvrAB complex). The following steps of GGR-NER and TCR-NER are similar.
